Protein biosynthesis > mRNA quality control
Eucalyptus grandis, MapMan bin assignment (PLAZA 5.0)

Identifier: 17.3
Parent bin: Protein biosynthesis
Child terms with annotated genes: Protein biosynthesis > mRNA quality control > Exon Junction complex (EJC) (9); Protein biosynthesis > mRNA quality control > NMD Nonsense-Mediated Decay (12); Protein biosynthesis > mRNA quality control > NGD No-Go Decay (8)

Protein biosynthesis > mRNA quality control > Exon Junction complex (EJC) (9):
LOC104421496 LOC104450015 LOC104432692 LOC104419949 LOC104449858 LOC104441364 LOC104452737 LOC104418232 LOC104421593

Protein biosynthesis > mRNA quality control > NMD Nonsense-Mediated Decay (12):
Eucgr.C04149, LOC104419069, LOC104420011, LOC104420534, LOC104421230, LOC104422000, LOC104422231, LOC104424279, LOC104425818, LOC104438483, LOC104443591, LOC104454177

Protein biosynthesis > mRNA quality control > NGD No-Go Decay (8):
- Eucgr.B01384
- Eucgr.L02337
- LOC104415263 (nuclear export mediator factor NEMF)
- LOC104422342 (E3 ubiquitin-protein ligase listerin)
- LOC104426679 (protein PELOTA 1)
- LOC104428807 (transcription factor 25)
- LOC104438375 (HBS1-like protein)
- LOC104442231 (ankyrin repeat and zinc finger domain-containing protein 1)
